GMP biosynthesis in Terrimesophilobacter mesophilus

Class: Purine metabolism. Proteins placed by automatic annotation (unreviewed entries).

Sub-pathway: GMP from XMP (L-Gln route)
Step 1 of 1: GMP synthase (glutamine-hydrolyzing) (EC 6.3.5.2). Genes: guaA (E3N84_06065, A0A4R8V908)
  XMP + L-glutamine + ATP + H2O = GMP + L-glutamate + AMP + diphosphate + 2 H(+) [RHEA:11680]
